Organism: Hoylesella oralis ATCC 33269. Proteins placed by automatic annotation (unreviewed entries).

Sub-pathway: (S)-dihydroorotate from bicarbonate
Step 1 of 3: carbamoyl-phosphate synthase (glutamine-hydrolyzing) (EC 6.3.5.5); glutaminase (EC 3.5.1.2). Genes: carA (HMPREF0663_12103, E7RS35)
  hydrogencarbonate + L-glutamine + 2 ATP + H2O = carbamoyl phosphate + L-glutamate + 2 ADP + phosphate + 2 H(+) [RHEA:18633]
  L-glutamine + H2O = L-glutamate + NH4(+) [RHEA:15889]
Step 2 of 3: aspartate carbamoyltransferase (EC 2.1.3.2). Genes: pyrB (HMPREF0663_11088, E7RPI7)
  carbamoyl phosphate + L-aspartate = N-carbamoyl-L-aspartate + phosphate + H(+) [RHEA:20013]

Sub-pathway: UMP from orotate
Step 1 of 2: orotate phosphoribosyltransferase (EC 2.4.2.10). Genes: pyrE (HMPREF0663_10265, E7RMB5)
  orotidine 5'-phosphate + diphosphate = orotate + 5-phospho-alpha-D-ribose 1-diphosphate [RHEA:10380]
Step 2 of 2: orotidine-5'-phosphate decarboxylase (EC 4.1.1.23). Genes: pyrF (HMPREF0663_12410, E7RSZ2)
  orotidine 5'-phosphate + H(+) = UMP + CO2 [RHEA:11596]

Not placed at a step:
Member. Genes: pyrD (HMPREF0663_10940, E7RP39)
  (S)-dihydroorotate + A = orotate + AH2 [RHEA:18073]

Pathway: UMP biosynthesis via de novo pathway (pyrimidine metabolism) in Hoylesella oralis ATCC 33269.
